Organism: Homo sapiens

Components:
- PCDHGB4 (Protocadherin gamma-B4, UniProt Q9UN71)
- PCDHGB5 (Protocadherin gamma-B5, UniProt Q9Y5G0)
- PCDHGB3 (Protocadherin gamma-B3, UniProt Q9Y5G1)
- PCDHGB2 (Protocadherin gamma-B2, UniProt Q9Y5G2)

hu.MAP: huMAP3_07300.1
Evidence: machine learning method evidence used in automatic assertion (ECO:0008004)

Complex: Predicted complex PCDHGB2-PCDHGB3-PCDHGB4-PCDHGB5
Complex Portal accession: CPX-11148